A KEGG organism pathway
Organism: Haloferax volcanii SVX82 (Prokaryotes > Archaea > Methanobacteriota > Haloferax)
Genes are placed on KEGG's reference pathway by orthology. The organism may not use every step.

Reaction sequence 1 (genes listed for only part of it)
1) Glycine + NAD+ => ADP-5-ethyl-4-methylthiazole-2-carboxylate. NAD+ + Glycine + Hydrogen sulfide <=> Nicotinamide + ADP-5-ethyl-4-methylthiazole-2-carboxylate + 3 H2O (R12026, EC 2.4.2.59). Catalysed by sulfide-dependent adenosine diphosphate thiazole synthase: thi4 (SVXHx_0624).
2) ADP-5-ethyl-4-methylthiazole-2-carboxylate => 2-(2-Carboxy-4-methylthiazol-5-yl)ethyl phosphate. Reaction R10711. No gene is listed for this step.
3) New starting compound: Aminoimidazole ribotide => 4-Amino-2-methyl-5-(phosphooxymethyl)pyrimidine. Aminoimidazole ribotide + S-Adenosyl-L-methionine <=> 4-Amino-2-methyl-5-(phosphooxymethyl)pyrimidine + 5'-Deoxyadenosine + L-Methionine + Formate + CO (R03472, EC 4.1.99.17). Catalysed by phosphomethylpyrimidine synthase: thiC (SVXHx_2415).
4) 4-Amino-2-methyl-5-(phosphooxymethyl)pyrimidine => 4-Amino-5-hydroxymethyl-2-methylpyrimidine diphosphate. ATP + 4-Amino-2-methyl-5-(phosphooxymethyl)pyrimidine <=> ADP + 4-Amino-5-hydroxymethyl-2-methylpyrimidine diphosphate (R04509, EC 2.7.4.7). Catalysed by hydroxymethylpyrimidine/phosphomethylpyrimidine kinase: thiD (SVXHx_1933).
5) 4-Amino-5-hydroxymethyl-2-methylpyrimidine diphosphate + 2-(2-Carboxy-4-methylthiazol-5-yl)ethyl phosphate => Thiamin monophosphate. 4-Amino-5-hydroxymethyl-2-methylpyrimidine diphosphate + 2-(2-Carboxy-4-methylthiazol-5-yl)ethyl phosphate <=> Thiamin monophosphate + Diphosphate + CO2 (R10712, EC 2.5.1.3). Catalysed by thiamine-phosphate pyrophosphorylase: thiE (SVXHx_1931).
6) Thiamin monophosphate => Thiamin diphosphate. ATP + Thiamin monophosphate <=> ADP + Thiamin diphosphate (R00617, EC 2.7.4.16). Catalysed by thiamine-monophosphate kinase: thiL (SVXHx_2756).

Reaction sequence 2
1) 5-(2-Hydroxyethyl)-4-methylthiazole => 4-Methyl-5-(2-phosphooxyethyl)thiazole. ATP + 5-(2-Hydroxyethyl)-4-methylthiazole <=> ADP + 4-Methyl-5-(2-phosphooxyethyl)thiazole (R04448, EC 2.7.1.50). Catalysed by hydroxyethylthiazole kinase: thiM (SVXHx_1932).
2) New starting compound: 4-Amino-5-hydroxymethyl-2-methylpyrimidine => 4-Amino-2-methyl-5-(phosphooxymethyl)pyrimidine. ATP + 4-Amino-5-hydroxymethyl-2-methylpyrimidine <=> ADP + 4-Amino-2-methyl-5-(phosphooxymethyl)pyrimidine (R03471, EC 2.7.1.49). Catalysed by hydroxymethylpyrimidine/phosphomethylpyrimidine kinase: thiD.
3) 4-Amino-2-methyl-5-(phosphooxymethyl)pyrimidine => 4-Amino-5-hydroxymethyl-2-methylpyrimidine diphosphate. Reaction R04509 (thiD), as in step 4 of reaction sequence 1.
4) 4-Amino-5-hydroxymethyl-2-methylpyrimidine diphosphate + 4-Methyl-5-(2-phosphooxyethyl)thiazole => Thiamin monophosphate. 4-Amino-5-hydroxymethyl-2-methylpyrimidine diphosphate + 4-Methyl-5-(2-phosphooxyethyl)thiazole <=> Diphosphate + Thiamin monophosphate (R03223, EC 2.5.1.3). Catalysed by thiamine-phosphate pyrophosphorylase: thiE.

Further reactions
  Adenylyl-[sulfur-carrier protein] => Thiocarboxy-[sulfur-carrier protein]. [Enzyme]-S-sulfanylcysteine + Adenylyl-[sulfur-carrier protein] + Reduced acceptor <=> AMP + Thiocarboxy-[sulfur-carrier protein] + [Enzyme]-cysteine + Acceptor (R07461, EC 2.8.1.4). Catalysed by tRNA uracil 4-sulfurtransferase: thiI (SVXHx_1599).
  Thiamin diphosphate => Thiamin triphosphate. Thiamin diphosphate + ADP <=> Thiamin triphosphate + AMP (R11319, EC 2.7.4.3). Catalysed by adenylate kinase: adk (SVXHx_2106).
  Thiamine => 4-Amino-5-hydroxymethyl-2-methylpyrimidine + 5-(2-Hydroxyethyl)-4-methylthiazole. Thiamine + H2O <=> 4-Amino-5-hydroxymethyl-2-methylpyrimidine + 5-(2-Hydroxyethyl)-4-methylthiazole + H+ (R02133, EC 3.5.99.2). Catalysed by thiaminase (transcriptional activator TenA): tenA (SVXHx_3473), tenA2 (SVXHx_3474).
  4-Amino-5-aminomethyl-2-methylpyrimidine => 4-Amino-5-hydroxymethyl-2-methylpyrimidine. 4-Amino-5-aminomethyl-2-methylpyrimidine + H2O <=> 4-Amino-5-hydroxymethyl-2-methylpyrimidine + Ammonia (R09993, EC 3.5.99.2). Catalysed by thiaminase (transcriptional activator TenA): tenA, tenA2.

The pathway described above: Thiamine metabolism - Haloferax volcanii SVX82
KEGG pathway hln00730
Class: Metabolism > Metabolism of cofactors and vitamins

Modules complete in this genome
  Thiamine biosynthesis, archaea, AIR (+ NAD+) => TMP/TPP (M00896)
  Thiamine salvage pathway, HMP/HET => TMP (M00899)
